One subsystem of 2341080.3 (emmamglass/ProbioticsAndWomensHealth), a genome-scale metabolic model of Mycobacterium pseudokansasii: 4 reactions and 9 genes.
The model file names no subsystems; reactions are grouped by the subsystem or pathway that their identifiers have in BiGG, VMH, KEGG or MetaCyc, so a group may be only a fragment of its pathway.
Identifiers like mkn:MKAN_28750 are KEGG genes, often of other species, which seem to stand in for this genome's matching genes.

- H2O + (R)-Prunasin <-> Mandelonitrile + ALPHA-D-GLUCOSE in the cytosol. (R)-Prunasin beta-D-glucohydrolase (EC 3.2.1.118), encoded by mkn:MKAN_28750 or psei:GCE65_08370 or mkn:MKAN_16350 or dlu:A6035_10290 or mfol:DXT68_14260.
- (R)-Prunasin + ALPHA-D-GLUCOSE <-> (R)-Amygdalin + H2O in the cytosol. amygdalin beta-glucosidase (EC 3.2.1.117), encoded by mkn:MKAN_28750 or psei:GCE65_08370 or mkn:MKAN_16350 or dlu:A6035_10290 or mfol:DXT68_14260.
- L-3-Cyanoalanine + L-Glutamate <-> gamma-Glutamyl-beta-cyanoalanine + H2O in the cytosol. (5-Glutamyl)-peptide:amino-acid 5-glutamyltransferase (EC 2.3.2.2), encoded by amd:AMED_0106 or mkn:MKAN_11180 or mshg:MSG_04423.
- Formamide + H2O -> NH3 + Formate in the cytosol. Formamidase (EC 3.5.1.49), encoded by mkn:MKAN_27135.

Subsystem: Cyanoamino acid metabolism